Lmo2
Organism: Mus musculus (translated from human by orthology)
Identifier: P25801
Protein name: Rhombotin-2

Regulation collected from pathway and interaction resources:
- Ctnnb1 (Catenin beta-1) induces transcription of Lmo2 [TFactS; PMID 12782598, 15592430]
- Ets1 (Protein C-ets-1) induces transcription of Lmo2 [ARACNe-GTEx, ExTRI, NTNU.Curated, PAZAR, DoRothEA confidence D; PMID 15893977, 15994290]
- E2f4 (Transcription factor E2F4) regulates transcription of Lmo2 [HTRIdb; PMID 17531812]
- Erg (Transcriptional regulator ERG) induces transcription of Lmo2 [ExTRI, NTNU.Curated; PMID 20676125]
- Foxp3 (Forkhead box protein P3) regulates transcription of Lmo2 [HTRIdb; PMID 20554955]
- Myb induces transcription of Lmo2 [DoRothEA-A, ExTRI, HTRI, HTRIdb, TRRUST, DoRothEA confidence A; PMID 20686118]
- Mycn (N-myc proto-oncogene protein) induces transcription of Lmo2 [NTNU.Curated; PMID 23554972]
- Prdm1 (PR domain zinc finger protein 1) represses transcription of Lmo2 [TRRUST, DoRothEA confidence D; PMID 21722313]
- Runx1 regulates transcription of Lmo2 [PAZAR, ReMap, DoRothEA confidence B; PMID 20019798]
- Tal1 (T-cell acute lymphocytic leukemia protein 1 homolog) induces transcription of Lmo2 [ARACNe-GTEx, ExTRI, PAZAR, Pavlidis2021, ReMap, DoRothEA confidence B; PMID 19171877]
- Binding partners, no direction known: Dazap2 [HPRD, SPIKE; PMID 16189514, 16713569]; Drap1 [HuRI, IntAct; PMID 21516116, 25416956]; Gata1 [HINT, HPRD, Lit-BM-17, SPIKE; PMID 7568177, 9209374, 16189514]; Gata3 [HPRD, InnateDB, SPIKE; PMID 9819382, 9020185, 16189514]; Hnrnpm [HuRI, IntAct; PMID 21988832, 25416956]; Isl1 [HPRD, SPIKE; PMID 9452425, 16189514]; Kdm5a [HPRD, Lit-BM-17; PMID 9129143]; Ldb1 [HINT, HPRD, HuRI, IntAct, Lit-BM-17; PMID 21076045, 23831025, 33961781, 12727888, 9391090, 21988832, 25416956, 32296183, 17437998]; Lmo2 [BioGRID, HINT, HuRI; PMID 7731680, 21076045, 24407558]; Mapre1 [HuRI, IntAct; PMID 25416956]; Mapre2 [HINT, HPRD, HuRI, IntAct, SPIKE; PMID 33961781, 16189514, 25416956, 31515488, 32296183]; Mapre3 [HPRD, HuRI, IntAct, SPIKE; PMID 16189514, 21516116, 25416956]; Nhlh1 [HPRD, SPIKE; PMID 12878195, 16189514]; Polr2g [HINT, HuRI, IntAct; PMID 33961781, 32296183]; Prkg1 [HuRI, IntAct; PMID 25416956, 31515488]; Rbbp8 [HPRD, SPIKE; PMID 11751867, 16189514]; Rela [InnateDB, Lit-BM-17; PMID 21988832]; Rlim [DOMINO, HPRD, SPIKE; PMID 11882901, 10431247, 16189514]; Saxo1 [HuRI, IntAct; PMID 25416956, 31515488]; Smug1 [HuRI, IntAct; PMID 32296183]; Stat1 [HPRD, SPIKE; PMID 16189514]; Tal2 [HINT, HPRD; PMID 7957052]; Tle5 [HuRI, InnateDB; PMID 25416956]; Znf24 [HuRI, IntAct; PMID 25416956, 31515488]